Carbohydrate-active enzymes of one genome, by CAZy family (locus or protein name [GenBank protein]).
Glycoside Hydrolases (GH) in 45 proteins; GlycosylTransferases (GT) in 58 proteins; Polysaccharide Lyases (PL) in 1 proteins; Carbohydrate Esterases (CE) in 2 proteins; Carbohydrate-Binding Modules (CBM) in 5 proteins

GH1
  SJA_C2-00230 (RfbD) [BAI98386.1]
GH3
  SJA_C1-28130 [BAI97647.1]
  SJA_C2-02260 [BAI98589.1]
  SJA_C2-02490 (BglX) [BAI98612.1]
  SJA_C2-02500 [BAI98613.1]
  SJA_C1-08060 [BAI95640.1]
  SJA_C2-03450 [BAI98708.1]
  SJA_C2-03460 (BglX) [BAI98709.1]
GH5
  SJA_C2-00220 [BAI98385.1]
  SJA_C2-02020 [BAI98565.1]
GH8
  SJA_C2-05480 [BAI98911.1]
GH10
  SJA_C1-19290 [BAI96763.1]
GH13
  SJA_C1-11350 (MalZ) [BAI95969.1]
GH15
  SJA_C1-14730 [BAI96307.1]
GH16
  SJA_C1-19320 [BAI96766.1]
  SJA_C2-05870 [BAI98950.1]
GH18+CE4+GT2
  SJA_C1-07190 [BAI95553.1]
GH23
  SJA_C1-17350 [BAI96569.1]
  SJA_C1-32870 [BAI98121.1]
  SJA_P1-01820 [BAI99134.1]
  SJA_C1-20040 [BAI96838.1]
  SJA_C1-29790 [BAI97813.1]
  SJA_C1-30910 [BAI97925.1]
GH25
  SJA_C1-15780 [BAI96412.1]
GH27
  SJA_C2-02330 (GalA) [BAI98596.1]
GH43
  SJA_C2-02270 (XynB) [BAI98590.1]
GH43+CBM91
  SJA_C2-02350 (XynB) [BAI98598.1]
  SJA_C2-02360 (XynB) [BAI98599.1]
  SJA_C2-02380 [BAI98601.1]
GH51
  SJA_C2-02250 (AbfA) [BAI98588.1]
GH67
  SJA_C2-03470 (AguA) [BAI98710.1]
GH92
  SJA_C1-30440 [BAI97878.1]
GH95
  SJA_C2-02340 [BAI98597.1]
GH102
  SJA_C1-08310 [BAI95665.1]
GH103
  SJA_C1-16580 (MltB) [BAI96492.1]
GH108
  SJA_C1-05860 [BAI95420.1]
GH114
  SJA_C1-17750 [BAI96609.1]
GH166
  SJA_C1-17720 [BAI96606.1]
GH176
  SJA_C1-25870 [BAI97421.1]
GH186
  SJA_C1-30870 [BAI97921.1]
GHnc
  SJA_C1-04680 [BAI95302.1]
  SJA_C1-18000 [BAI96634.1]
  SJA_P1-00210 (TrbN) [BAI98973.1]
GT2
  SJA_C1-07140 [BAI95548.1]
  SJA_C1-19470 [BAI96781.1]
  SJA_C1-29570 (Dpm1) [BAI97791.1]
  SJA_C1-30880 (MdoH) [BAI97922.1]
  SJA_C2-02070 (Dpm1) [BAI98570.1]
  SJA_C2-05450 [BAI98908.1]
  SJA_C1-15120 [BAI96346.1]
  SJA_C1-19260 [BAI96760.1]
  SJA_C1-19270 [BAI96761.1]
  SJA_C1-19280 [BAI96762.1]
  SJA_C1-19310 [BAI96765.1]
  SJA_C2-01930 [BAI98556.1]
  SJA_C2-01950 [BAI98558.1]
  SJA_C2-02080 [BAI98571.1]
GT4
  SJA_C1-25860 [BAI97420.1]
  SJA_C1-07480 [BAI95582.1]
  SJA_C1-09750 [BAI95809.1]
  SJA_C1-12500 [BAI96084.1]
  SJA_C1-14940 (Sqd2) [BAI96328.1]
  SJA_C1-15080 [BAI96342.1]
  SJA_C1-15900 [BAI96424.1]
  SJA_C1-17670 [BAI96601.1]
  SJA_C1-24380 [BAI97272.1]
  SJA_C1-28830 [BAI97717.1]
  SJA_C1-30230 (Alg2) [BAI97857.1]
  SJA_C1-30240 [BAI97858.1]
  SJA_C1-30250 (WcbH) [BAI97859.1]
  SJA_C1-33020 [BAI98136.1]
  SJA_C1-33130 [BAI98147.1]
  SJA_C1-34720 [BAI98306.1]
  SJA_C2-01920 [BAI98555.1]
  SJA_C1-11170 [BAI95951.1]
  SJA_C1-30140 [BAI97848.1]
  SJA_C1-30350 [BAI97869.1]
  SJA_C1-34740 [BAI98308.1]
  SJA_C1-34800 [BAI98314.1]
  SJA_C1-34890 [BAI98323.1]
  SJA_C2-00240 (GlF) (fragment) [BAI98387.1]
  SJA_C2-02110 [BAI98574.1]
GT4+GT26
  SJA_C2-01960 (GumH) [BAI98559.1]
GT5
  SJA_C1-21940 (GlgA) [BAI97028.1]
GT20
  SJA_C1-14720 (OtsA) [BAI96306.1]
GT26
  SJA_C1-19230 [BAI96757.1]
GT28
  SJA_C1-27930 (MurG) [BAI97627.1]
GT35
  SJA_C1-21970 (GlgP) [BAI97031.1]
GT51
  SJA_C1-00380 (PbP) [BAI94872.1]
  SJA_C1-19430 (MtgA) [BAI96777.1]
  SJA_C1-22810 (PbP) [BAI97115.1]
  SJA_C1-07680 [BAI95602.1]
GT70
  SJA_C2-01910 [BAI98554.1]
GT107
  SJA_C1-33120 (LipA) [BAI98146.1]
GT119
  SJA_C1-17970 (RodA) [BAI96631.1]
  SJA_C1-27940 (FtsW) [BAI97628.1]
GT121
  SJA_C1-19250 (ExoQ) [BAI96759.1]
  SJA_C1-07450 [BAI95579.1]
GTnc
  SJA_C1-15150 [BAI96349.1]
PL1
  SJA_C1-34900 [BAI98324.1]
CE20
  SJA_C2-02320 [BAI98595.1]
CBM48+GH13
  SJA_C1-21960 (GlgB) [BAI97030.1]
  SJA_C1-21930 (fragment) [BAI97027.1]

This is Sphingobium indicum UT26S.